One subsystem of EMBL GEMs Gordonia sputi NBRC 100414, a genome-scale metabolic model of Gordonia sputi NBRC 100414: 9 reactions and 9 genes.
The model file names no subsystems; reactions are grouped by the subsystem or pathway that their identifiers have in BiGG, VMH, KEGG or MetaCyc, so a group may be only a fragment of its pathway.

1. Beta-D-Glucose-6-phosphate NADP+ 1-oxoreductase, EC 1.1.1.49
   NADP+ + Beta D glucose 6 phosphate => 6-phospho-D-glucono-1,5-lactone + H+ + NADPH  (cytosol)
   Genes: WP_082933524.1

2. Glucose 6-phosphate dehydrogenase, EC 1.1.1.49
   D-Glucose 6-phosphate + NADP+ <=> 6-phospho-D-glucono-1,5-lactone + H+ + NADPH  (cytosol)
   Genes: WP_005202749.1 or WP_082933524.1

3. 6-phosphogluconolactonase, EC 3.1.1.31
   6-phospho-D-glucono-1,5-lactone + H2O => 6-Phospho-D-gluconate + H+  (cytosol)
   Genes: WP_005202746.1

4. Phosphogluconate dehydrogenase, EC 1.1.1.44
   6-Phospho-D-gluconate + NADP+ => CO2 + NADPH + D-Ribulose 5-phosphate  (cytosol)
   Genes: WP_005205898.1 or WP_005206841.1

5. Ribulose 5-phosphate 3-epimerase, EC 5.1.3.1
   D-Ribulose 5-phosphate <=> D-Xylulose 5-phosphate  (cytosol)
   Genes: WP_039854552.1

6. Transketolase, EC 2.2.1.1
   Alpha-D-Ribose 5-phosphate + D-Xylulose 5-phosphate <=> Glyceraldehyde 3-phosphate + Sedoheptulose 7-phosphate  (cytosol)
   Genes: WP_039854560.1

7. Transaldolase, EC 2.2.1.2
   Glyceraldehyde 3-phosphate + Sedoheptulose 7-phosphate <=> D-Erythrose 4-phosphate + D-Fructose 6-phosphate  (cytosol)
   Genes: WP_005202750.1

8. Transketolase, EC 2.2.1.1
   D-Erythrose 4-phosphate + D-Xylulose 5-phosphate <=> D-Fructose 6-phosphate + Glyceraldehyde 3-phosphate  (cytosol)
   Genes: WP_039854560.1

9. Ribose-5-phosphate isomerase, EC 5.3.1.6
   Alpha-D-Ribose 5-phosphate <=> D-Ribulose 5-phosphate  (cytosol)
   Genes: WP_005207750.1

Subsystem: Pentose phosphate pathway